Arginine and proline metabolism in Clostridium magnum DSM 2767
Subsystem of EMBL GEMs Clostridium magnum DSM 2767, a genome-scale metabolic model of Clostridium magnum DSM 2767. It holds 32 reactions and 30 genes.
The model file names no subsystems; reactions are grouped by the subsystem or pathway that their identifiers have in BiGG, VMH, KEGG or MetaCyc, so a group may be only a fragment of its pathway.

reaction | equation | compartment | EC | gene rule | PMID
Acetylornithine deacetylase | N2-Acetyl-L-ornithine + H2O -> Acetate + Ornithine | cytosol | 3.5.1.16 | WP_066626362.1 or WP_066630161.1 | -
Ornithine carbamoyltransferase | Carbamoyl phosphate + Ornithine <-> L-Citrulline + H+ + Phosphate | cytosol | 2.1.3.3 | WP_066621517.1 or WP_066628659.1 | -
Argininosuccinate synthase | L-Aspartate + ATP + L-Citrulline -> AMP + N(omega)-(L-Arginino)succinate + H+ + Diphosphate | cytosol | 6.3.4.5 | WP_066628077.1 | -
Argininosuccinate lyase | N(omega)-(L-Arginino)succinate <-> L-Arginine + Fumarate | cytosol | 4.3.2.1 | WP_066628079.1 | -
Arginine decarboxylase | L-Arginine + H+ -> Agmatine + CO2 | cytosol | 4.1.1.19 | WP_066618101.1 or WP_066627154.1 | -
Agmatinase | Agmatine + H2O -> Putrescine + Urea | cytosol | 3.5.3.11 | - | -
Putrescine Transaminase | 2-Oxoglutarate + Putrescine -> 4-Aminobutanal + L-Glutamate | cytosol | 2.6.1.82 | WP_066629097.1 | -
N-acetylglutamate synthase | Acetyl-CoA + L-Glutamate -> N-Acetyl-L-glutamate + CoA + H+ | cytosol | 2.3.1.1 | - | -
Acetylglutamate kinase | N-Acetyl-L-glutamate + ATP -> N-Acetyl-L-glutamyl 5-phosphate + ADP | cytosol | 2.7.2.8 | WP_066626838.1 or WP_066628685.1 | -
N-acetyl-g-glutamyl-phosphate reductase | N-Acetyl-L-glutamate 5-semialdehyde + NADP+ + Phosphate <-> N-Acetyl-L-glutamyl 5-phosphate + H+ + NADPH | cytosol | 1.2.1.38 | WP_066628690.1 | -
Acetylornithine transaminase | N2-Acetyl-L-ornithine + 2-Oxoglutarate <-> N-Acetyl-L-glutamate 5-semialdehyde + L-Glutamate | cytosol | 2.6.1.11 | WP_066628682.1 | -
N-acetylornithine deacetylase | N-Acetyl-L-glutamate 5-semialdehyde + H2O -> Acetate + L-Glutamate 5-semialdehyde | cytosol | - | WP_066626362.1 or WP_066630161.1 | -
L-glutamate 5-semialdehyde dehydratase (spontaneous) | L-Glutamate 5-semialdehyde -> 1-Pyrroline-5-carboxylate + H+ + H2O | cytosol | - | none (spontaneous) | -
Pyrroline-5-carboxylate reductase | 1-Pyrroline-5-carboxylate + 2 H+ + NADPH -> NADP+ + L-Proline | cytosol | 1.5.1.2 | WP_066624551.1 | -
Pyrroline-5-carboxylate reductase(nadh) | 1-Pyrroline-5-carboxylate + 2 H+ + NADH -> NAD+ + L-Proline | cytosol | 1.5.99.8 | WP_066624551.1 | -
Glutamate 5-kinase | ATP + L-Glutamate -> ADP + L-Glutamate 5-phosphate | cytosol | 2.7.2.11 | WP_066629274.1 | -
Glutamate-5-semialdehyde dehydrogenase | L-Glutamate 5-phosphate + H+ + NADPH -> L-Glutamate 5-semialdehyde + NADP+ + Phosphate | cytosol | 1.2.1.41 | WP_066629271.1 | -
2-keto-4-methylthiobutyrate transamination | L-Glutamate + 2-keto-4-methylthiobutyrate -> 2-Oxoglutarate + L-Methionine | cytosol | 2.6.1.5, 2.6.1.57 | WP_066630242.1 | -
4-aminobutyrate transaminase | 4-Aminobutanoate + 2-Oxoglutarate -> L-Glutamate + Succinic semialdehyde | cytosol | 2.6.1.19 | WP_066623165.1 or WP_066629097.1 | -
Succinate-semialdehyde dehydrogenase (NAD) | H2O + NAD+ + Succinic semialdehyde -> 2 H+ + NADH + Succinate | cytosol | 1.2.1.24 | WP_066617907.1 | -
Ornithine transaminase | 2-Oxoglutarate + Ornithine -> L-Glutamate + L-Glutamate 5-semialdehyde | cytosol | 2.6.1.13 | WP_066628682.1 | -
Spermidine synthase | S-Adenosylmethioninamine + Putrescine -> 5-Methylthioadenosine + H+ + Spermidine | cytosol | 2.5.1.16 | WP_066618145.1 | -
Methylthioadenosine nucleosidase | 5-Methylthioadenosine + H2O -> 5-Methylthio-D-ribose + Adenine | cytosol | 3.2.2.9 | WP_066619329.1 | -
5-methylthioribose kinase | 5-Methylthio-D-ribose + ATP -> ADP + H+ + 5-Methylthio-5-deoxy-D-ribose 1-phosphate | cytosol | 2.7.1.100 | WP_066630295.1 | -
5-methylthioribose-1-phosphate isomerase | 5-Methylthio-5-deoxy-D-ribose 1-phosphate <-> 5-Methylthio-5-deoxy-D-ribulose 1-phosphate | cytosol | 5.3.1.23 | WP_066630297.1 | -
5-Methylthio-5-deoxy-D-ribulose 1-phosphate dehydratase | 5-Methylthio-5-deoxy-D-ribulose 1-phosphate -> H2O + 2,3-diketo-5-methylthio-1-phosphopentane | cytosol | 4.2.1.109 | - | -
2,3-diketo-5-methylthio-1-phosphopentane degradation reaction | H2O + O2 + 2,3-diketo-5-methylthio-1-phosphopentane -> Formate + 2 H+ + Phosphate + 2-keto-4-methylthiobutyrate | cytosol | - | - | -
Ornithine cyclodeaminase | Ornithine -> Ammonium + L-Proline | cytosol | 4.3.1.12 | WP_066626423.1 | -
Ornithine Decarboxylase | H+ + Ornithine -> CO2 + Putrescine | cytosol | 4.1.1.17 | WP_066618101.1 or WP_066627154.1 | -
Adenosylmethionine decarboxylase | S-Adenosyl-L-methionine + H+ -> S-Adenosylmethioninamine + CO2 | cytosol | 4.1.1.50 | WP_066623353.1 | -
Aminopeptidase (pro-gly) | H2O + L-Prolinylglycine -> Glycine + L-Proline | cytosol | - | WP_066626282.1 | -
Carbamoyl-phosphate synthase (glutamine-hydrolysing) | 2 ATP + L-Glutamine + H2O + Bicarbonate -> 2 ADP + Carbamoyl phosphate + L-Glutamate + 2 H+ + Phosphate | cytosol | 6.3.5.5 | (WP_066621575.1 and WP_066621577.1) or (WP_066628670.1 and WP_066628672.1) | -

Genes: WP_066623165.1, WP_066629097.1, WP_066626838.1, WP_066628685.1, WP_066626362.1, WP_066630161.1, WP_066628682.1, WP_066623353.1, WP_066628690.1, WP_066626282.1, WP_066618101.1, WP_066627154.1, WP_066628079.1, WP_066628077.1, WP_066621575.1, WP_066621577.1, WP_066628670.1, WP_066628672.1, WP_066629271.1, WP_066629274.1, WP_066619329.1, WP_066630297.1, WP_066630295.1, WP_066621517.1, WP_066628659.1, WP_066626423.1, WP_066624551.1, WP_066618145.1, WP_066617907.1, WP_066630242.1